Organism: Desmonostoc muscorum LEGE 12446. Proteins placed by automatic annotation (unreviewed entries).

Sub-pathway: L-homoserine from L-aspartate
Step 1 of 3: aspartate kinase (EC 2.7.2.4). Genes: IQ276_27680 (A0A8J6ZZ48), IQ276_31740 (A0A8J7AJE9)
  L-aspartate + ATP = 4-phospho-L-aspartate + ADP [RHEA:23776]
Step 2 of 3: aspartate-semialdehyde dehydrogenase (EC 1.2.1.11). Genes: asd (IQ276_23650, A0A8J7DF11)
  L-aspartate 4-semialdehyde + phosphate + NADP(+) = 4-phospho-L-aspartate + NADPH + H(+) [RHEA:24284]
Step 3 of 3: homoserine dehydrogenase (EC 1.1.1.3). Genes: IQ276_30395 (A0A8J7A480)
  L-homoserine + NADP(+) = L-aspartate 4-semialdehyde + NADPH + H(+) [RHEA:15761]

Sub-pathway: L-methionine from L-homocysteine (MetH route)
Step 1 of 1: methionine synthase (EC 2.1.1.13). Genes: metH (IQ276_03115, A0A8J6ZTY1)
  (6S)-5-methyl-5,6,7,8-tetrahydrofolate + L-homocysteine = (6S)-5,6,7,8-tetrahydrofolate + L-methionine [RHEA:11172]

Pathway: L-methionine biosynthesis via de novo pathway (amino-acid biosynthesis) in Desmonostoc muscorum LEGE 12446.
